One subsystem of EMBL GEMs Marinobacter lutaoensis T5054, a genome-scale metabolic model of Marinobacter lutaoensis T5054: 20 reactions and 24 genes.
The model file names no subsystems; reactions are grouped by the subsystem or pathway that their identifiers have in BiGG, VMH, KEGG or MetaCyc, so a group may be only a fragment of its pathway.

1. 3-deoxy-D-arabino-heptulosonate 7-phosphate synthetase, EC 2.5.1.54
   D-Erythrose 4-phosphate + H2O + Phosphoenolpyruvate → 2-Dehydro-3-deoxy-D-arabino-heptonate 7-phosphate + Phosphate  (cytosol)
   Genes: WP_076722692.1 or WP_076724078.1 or WP_076724903.1

2. 3-dehydroquinate synthase, EC 4.2.3.4
   2-Dehydro-3-deoxy-D-arabino-heptonate 7-phosphate → 3-Dehydroquinate + Phosphate  (cytosol)
   Genes: WP_076723243.1

3. 3-dehydroquinate dehydratase, irreversible, EC 4.2.1.10
   3-Dehydroquinate → 3-Dehydroshikimate + H2O  (cytosol)
   Genes: WP_076724861.1

4. Shikimate dehydrogenase, EC 1.1.1.282
   3-Dehydroshikimate + H+ + NADPH ⇌ NADP+ + Shikimate  (cytosol)
   Genes: WP_076723494.1

5. Shikimate kinase, EC 2.7.1.71
   ATP + Shikimate → ADP + H+ + Shikimate 5-phosphate  (cytosol)
   Genes: WP_076723242.1 or WP_076724527.1

6. 3-phosphoshikimate 1-carboxyvinyltransferase, EC 2.5.1.19
   Phosphoenolpyruvate + Shikimate 5-phosphate ⇌ 5-O-(1-Carboxyvinyl)-3-phosphoshikimate + Phosphate  (cytosol)
   Genes: WP_076723799.1

7. Chorismate synthase, EC 4.2.3.5
   5-O-(1-Carboxyvinyl)-3-phosphoshikimate → Chorismate + Phosphate  (cytosol)
   Genes: WP_076724101.1

8. Anthranilate synthase, EC 4.1.3.27
   Chorismate + L-Glutamine → Anthranilate + L-Glutamate + H+ + Pyruvate  (cytosol)
   Genes: WP_076722612.1 or (WP_076724923.1 and WP_076724924.1)

9. Anthranilate phosphoribosyltransferase, EC 2.4.2.18
   Anthranilate + 5-Phospho-alpha-D-ribose 1-diphosphate → Diphosphate + N-(5-Phospho-D-ribosyl)anthranilate  (cytosol)
   Genes: WP_076724925.1

10. Phosphoribosylanthranilate isomerase (irreversible), EC 5.3.1.24
   N-(5-Phospho-D-ribosyl)anthranilate → 1-(2-Carboxyphenylamino)-1-deoxy-D-ribulose 5-phosphate  (cytosol)
   Genes: WP_076724092.1

11. Indole-3-glycerol-phosphate synthase, EC 4.1.1.48
   1-(2-Carboxyphenylamino)-1-deoxy-D-ribulose 5-phosphate + H+ → C'-(3-Indolyl)-glycerol 3-phosphate + CO2 + H2O  (cytosol)
   Genes: WP_076724926.1

12. Tryptophan synthase (indoleglycerol phosphate), EC 4.2.1.20
   C'-(3-Indolyl)-glycerol 3-phosphate + L-Serine → Glyceraldehyde 3-phosphate + H2O + L-Tryptophan  (cytosol)
   Genes: WP_076724090.1 and WP_076724091.1

13. Tryptophan synthase (indoleglycerol phosphate), EC 4.2.1.20
   C'-(3-Indolyl)-glycerol 3-phosphate → Glyceraldehyde 3-phosphate + Indole  (cytosol)
   Genes: WP_076724090.1

14. Tryptophan synthase (indole), EC 4.2.1.20
   Indole + L-Serine → H2O + L-Tryptophan  (cytosol)
   Genes: WP_076724091.1

15. Phenylalanine transaminase, EC 2.6.1.9
   2-Oxoglutarate + L-Phenylalanine ⇌ L-Glutamate + Phenylpyruvate  (cytosol)
   Genes: WP_076723201.1 or WP_076723798.1 or WP_076723806.1 or WP_076725161.1 or WP_076725339.1

16. Tyrosine transaminase, EC 2.6.1.1, 2.6.1.5, 2.6.1.57
   2-Oxoglutarate + L-Tyrosine ⇌ 3-(4-Hydroxyphenyl)pyruvate + L-Glutamate  (cytosol)
   Genes: WP_076723798.1 or WP_076723806.1 or WP_076725161.1 or WP_076725339.1

17. Indolepyruvate ferredoxin oxidoreductase (phenylpyvurate)
   CoA + Phenylpyruvate + Ferredoxin (oxidized form 4:2) ⇌ CO2 + H+ + Phenylacetyl-CoA + Ferredoxin (reduced form 4:2)  (cytosol)

18. Chorismate mutase, EC 5.4.99.5
   Chorismate → Prephenate  (cytosol)
   Genes: WP_076722692.1 or WP_076723797.1

19. Prephenate dehydrogenase, EC 1.3.1.12
   NAD+ + Prephenate → 3-(4-Hydroxyphenyl)pyruvate + CO2 + NADH  (cytosol)
   Genes: WP_076723799.1

20. Prephenate dehydratase, EC 4.2.1.91
   H+ + Prephenate → CO2 + H2O + Phenylpyruvate  (cytosol)
   Genes: WP_076723797.1

Subsystem: Tyrosine, Tryptophan, and Phenylalanine Metabolism